Organism: Parasphaerochaeta coccoides DSM 17374, genome GCF_000208385.1 (Spirochaetota); 21 of 21 orthologous groups of one pathway present.

- RpsA, Ribosomal protein S1 (COG0539): SPICO_RS03105 (WP_013739237.1, 571 aa)
- RpsB, Ribosomal protein S2 (COG0052): SPICO_RS03530 (WP_041395030.1, 308 aa)
- RpsC, Ribosomal protein S3 (COG0092): SPICO_RS08710 (WP_013740301.1, 236 aa)
- RpsD, Ribosomal protein S4 or related protein (COG0522): SPICO_RS08630 (WP_013740283.1, 215 aa)
- RpsE, Ribosomal protein S5 (COG0098): SPICO_RS08660 (WP_013740290.1, 168 aa)
- RpsF, Ribosomal protein S6 (COG0360): SPICO_RS03590 (WP_013739324.1, 100 aa)
- RpsG, Ribosomal protein S7 (COG0049): SPICO_RS08755 (WP_013740310.1, 156 aa)
- RpsH, Ribosomal protein S8 (COG0096): SPICO_RS08675 (WP_013740293.1, 132 aa)
- RpsI, Ribosomal protein S9 (COG0103): SPICO_RS06105 (WP_013739799.1, 139 aa)
- RpsJ, Ribosomal protein S10 (COG0051): SPICO_RS08745 (WP_013740308.1, 102 aa)
- RpsK, Ribosomal protein S11 (COG0100): SPICO_RS08635 (WP_013740284.1, 125 aa)
- RpsL, Ribosomal protein S12 (COG0048): SPICO_RS08760 (WP_013740311.1, 124 aa)
- RpsM, Ribosomal protein S13 (COG0099): SPICO_RS08640 (WP_013740285.1, 121 aa)
- RpsN, Ribosomal protein S14 (COG0199): SPICO_RS10205 (WP_013740294.1, 61 aa)
- RpsO, Ribosomal protein S15P/S13E (COG0184): SPICO_RS03030 (WP_013739222.1, 88 aa)
- RpsP, Ribosomal protein S16 (COG0228): SPICO_RS02575 (WP_174260336.1, 84 aa)
- RpsQ, Ribosomal protein S17 (COG0186): SPICO_RS08695 (WP_013740298.1, 83 aa)
- RpsR, Ribosomal protein S18 (COG0238): SPICO_RS03580 (WP_013739322.1, 95 aa)
- RpsS, Ribosomal protein S19 (COG0185): SPICO_RS08720 (WP_013740303.1, 92 aa)
- RpsT, Ribosomal protein S20 (COG0268): SPICO_RS06345 (WP_013739844.1, 91 aa)
- RpsU, Ribosomal protein S21 (COG0828): SPICO_RS01995 (WP_041395418.1, 69 aa)

Pathway or system: Ribosome 30S subunit.
